EMBL GEMs Roseimaritima ulvae DSM 25454: Glycolysis / Gluconeogenesis
Organism: Roseimaritima ulvae DSM 25454
25 reactions and 40 genes.
The model file names no subsystems; reactions are grouped by the subsystem or pathway that their identifiers have in BiGG, VMH, KEGG or MetaCyc, so a group may be only a fragment of its pathway.

reaction | equation | compartment | EC | gene rule | PMID
Alcohol dehydrogenase (ethanol, NADP) | Ethanol + Nicotinamide adenine dinucleotide phosphate ⇌ Acetaldehyde + H+ + Nicotinamide adenine dinucleotide phosphate - reduced | cytosol | 1.1.1.1, 1.1.1.184, 1.1.1.2 | WP_068136151.1 or WP_068141119.1 | -
Enolase | D-Glycerate 2-phosphate ⇌ H2O + Phosphoenolpyruvate | cytosol | 4.2.1.11 | WP_068137157.1 | -
Pyruvate kinase | ADP + H+ + Phosphoenolpyruvate → ATP + Pyruvate | cytosol | 2.7.1.40 | WP_068129609.1 or WP_068132965.1 | -
L-lactate dehydrogenase | L-Lactate + Nicotinamide adenine dinucleotide ⇌ H+ + Nicotinamide adenine dinucleotide - reduced + Pyruvate | cytosol | 1.1.1.27 | WP_068142783.1 | -
Pyruvate dehydrogenase | Coenzyme A + Nicotinamide adenine dinucleotide + Pyruvate → Acetyl-CoA + CO2 + Nicotinamide adenine dinucleotide - reduced | cytosol | 2.3.1.12 | (WP_068136500.1 and WP_068140105.1 and WP_068140146.1) or (WP_068137080.1 and WP_068140105.1 and WP_068140146.1) | -
Pyruvate-ferredoxin oxidoreductase | Coenzyme A + Pyruvate + 2 Oxidized ferredoxin → Acetyl-CoA + CO2 + H+ + 2 Reduced ferredoxin | cytosol | 1.2.7.1, 1.2.7.11 | - | -
Phosphoenolpyruvate synthase | ATP + H2O + Pyruvate → AMP + 2 H+ + Phosphoenolpyruvate + Phosphate | cytosol | 2.7.9.2 | WP_068134845.1 or WP_084426815.1 | -
Glucose-1-phosphatase | D-Glucose 1-phosphate + H2O → D-Glucose + Phosphate | periplasm | 3.1.3.10 | WP_068142399.1 | -
Glycine-cleavage complex | Nicotinamide adenine dinucleotide + Dihydrolipolprotein → H+ + Nicotinamide adenine dinucleotide - reduced + Lipoylprotein | cytosol | 1.8.1.4 | WP_068133164.1 or WP_068136500.1 or (WP_068132900.1 and WP_068132905.1 and WP_068133017.1 and WP_068133164.1) | -
Hexokinase (D-glucose:ATP) | ATP + D-Glucose → ADP + D-Glucose 6-phosphate + H+ | cytosol | 2.7.1.2 | WP_068132401.1 or WP_068140781.1 | -
Glucose-6-phosphate isomerase | D-Glucose 6-phosphate ⇌ D-Fructose 6-phosphate | cytosol | 5.3.1.9 | WP_068133131.1 or WP_068136764.1 | -
Fructose 6-phosphate aldolase | D-Fructose 6-phosphate ⇌ Dihydroxyacetone + Glyceraldehyde 3-phosphate | cytosol | 4.1.2 | - | -
Fructose-bisphosphate aldolase | D-Fructose 1,6-bisphosphate ⇌ Dihydroxyacetone phosphate + Glyceraldehyde 3-phosphate | cytosol | 4.1.2.13 | WP_068142637.1 | -
Triose-phosphate isomerase | Dihydroxyacetone phosphate ⇌ Glyceraldehyde 3-phosphate | cytosol | 5.3.1.1 | WP_068140806.1 or WP_068142025.1 | -
Glyceraldehyde-3-phosphate dehydrogenase | Glyceraldehyde 3-phosphate + Nicotinamide adenine dinucleotide + Phosphate ⇌ 3-Phospho-D-glyceroyl phosphate + H+ + Nicotinamide adenine dinucleotide - reduced | cytosol | 1.2.1.59 | WP_068140509.1 | -
Phosphoglycerate kinase | 3-Phospho-D-glycerate + ATP ⇌ 3-Phospho-D-glyceroyl phosphate + ADP | cytosol | 2.7.2.3 | WP_068140806.1 | -
Phosphofructokinase | ATP + D-Fructose 6-phosphate → ADP + D-Fructose 1,6-bisphosphate + H+ | cytosol | 2.7.1.11 | WP_068139658.1 | -
Fructose-bisphosphatase | D-Fructose 1,6-bisphosphate + H2O → D-Fructose 6-phosphate + Phosphate | cytosol | 3.1.3.11 | WP_068142143.1 or WP_068142363.1 | -
Phosphofructokinase (ppi-dependent | D-Fructose 6-phosphate + Diphosphate → D-Fructose 1,6-bisphosphate + H+ + Phosphate | cytosol | 2.7.1.90 | WP_068133102.1 | -
Phosphoglycerate mutase | D-Glycerate 2-phosphate ⇌ 3-Phospho-D-glycerate | cytosol | 5.4.2.12 | WP_068131960.1 or WP_068132295.1 or WP_068135207.1 or WP_068135217.1 or WP_084426765.1 | -
1,4-alpha-glucan branching enzyme (glycogen -> bglycogen) | Glycogen → Branching glycogen | cytosol | 2.4.1.18 | WP_068133822.1 | -
Glycogen phosphorylase | Branching glycogen + Phosphate → D-Glucose 1-phosphate | cytosol | 2.4.1.1 | WP_068139154.1 | -
Glucose-1-phosphate adenylyltransferase | ATP + D-Glucose 1-phosphate + H+ → ADPglucose + Diphosphate | cytosol | 2.7.7.27 | WP_068142399.1 or WP_084428192.1 | -
Glycogen synthase (ADPGlc) | ADPglucose → ADP + Glycogen + H+ | cytosol | 2.4.1.21 | WP_068130283.1 or WP_068141100.1 | -
Glycogen phosphorylase | Glycogen + Phosphate → D-Glucose 1-phosphate | cytosol | - | WP_068133822.1 or WP_068137689.1 or WP_068139154.1 | -